Carbohydrate-active enzymes of one genome, by CAZy family (locus or protein name [GenBank protein]).
Glycoside Hydrolases (GH) in 155 proteins; GlycosylTransferases (GT) in 89 proteins; Polysaccharide Lyases (PL) in 2 proteins; Carbohydrate Esterases (CE) in 6 proteins; Carbohydrate-Binding Modules (CBM) in 26 proteins

GH2
  NXY03_18955 [UVQ55092.1]
  NXY03_07670 [UVQ56998.1]
  NXY03_16175 [UVQ54573.1]
  NXY03_15860 [UVQ54512.1]
  NXY03_07695 [UVQ57003.1]
  NXY03_05150 [UVQ56524.1]
  NXY03_19570 [UVQ55210.1]
  NXY03_03820 [UVQ56274.1]
  NXY03_04955 [UVQ56487.1]
  NXY03_06770 [UVQ56827.1]
  NXY03_15885 [UVQ54517.1]
  NXY03_04935 [UVQ56483.1]
  NXY03_04330 [UVQ56369.1]
GH2+CBM32
  NXY03_06230 [UVQ56725.1]
  NXY03_14870 [UVQ54337.1]
GH3
  NXY03_07275 [UVQ57543.1]
  NXY03_07715 [UVQ57007.1]
  NXY03_02655 (BglX) [UVQ56056.1]
  NXY03_05205 (BglX) [UVQ56535.1]
  NXY03_04925 [UVQ56481.1]
  NXY03_09760 [UVQ57389.1]
  NXY03_09735 [UVQ57384.1]
  NXY03_05945 [UVQ56670.1]
  NXY03_05950 [UVQ56671.1]
  NXY03_07235 [UVQ56915.1]
GH5
  NXY03_07270 [UVQ56922.1]
GH13
  NXY03_19205 [UVQ55138.1]
  NXY03_19035 (PulA) [UVQ55107.1]
  NXY03_13210 [UVQ54027.1]
  NXY03_18775 [UVQ57613.1]
GH16
  NXY03_06560 [UVQ56787.1]
  NXY03_19105 [UVQ55119.1]
  NXY03_02145 [UVQ55962.1]
  NXY03_02495 [UVQ56024.1]
  NXY03_02135 [UVQ55960.1]
  NXY03_16820 [UVQ54695.1]
GH18
  NXY03_09625 [UVQ57365.1]
  NXY03_20625 [UVQ55406.1]
GH20
  NXY03_15880 [UVQ54516.1]
  NXY03_19010 [UVQ55102.1]
  NXY03_05155 [UVQ56525.1]
  NXY03_21555 [UVQ55580.1]
  NXY03_18960 [UVQ55093.1]
  NXY03_13705 [UVQ54120.1]
  NXY03_08175 [UVQ57095.1]
  NXY03_15900 [UVQ54520.1]
  NXY03_06790 [UVQ56831.1]
  NXY03_18975 [UVQ55095.1]
  NXY03_15870 [UVQ54514.1]
  NXY03_02140 [UVQ55961.1]
GH23
  NXY03_20390 [UVQ55362.1]
  NXY03_18715 [UVQ55049.1]
GH23+CBM50
  NXY03_06915 [UVQ56855.1]
GH25
  NXY03_18230 [UVQ54958.1]
GH26
  NXY03_07300 [UVQ56927.1]
  NXY03_07265 [UVQ56921.1]
GH27
  NXY03_02795 [UVQ56081.1]
  NXY03_17300 [UVQ54788.1]
GH27+CBM35
  NXY03_04685 [UVQ56435.1]
GH29
  NXY03_07480 [UVQ56960.1]
  NXY03_06765 [UVQ56826.1]
  NXY03_18950 [UVQ55091.1]
  NXY03_21455 [UVQ55561.1]
  NXY03_19765 [UVQ55245.1]
  NXY03_07450 [UVQ56954.1]
  NXY03_03815 [UVQ56273.1]
  NXY03_19550 [UVQ55206.1]
GH30
  NXY03_17950 [UVQ54904.1]
GH31
  NXY03_17750 [UVQ54870.1]
  NXY03_05875 [UVQ56656.1]
  NXY03_21625 [UVQ57638.1]
  NXY03_09250 [UVQ57300.1]
GH31+CBM32
  NXY03_08700 [UVQ57196.1]
GH32
  NXY03_03445 [UVQ56201.1]
  NXY03_19420 [UVQ55180.1]
GH33
  NXY03_00475 [UVQ55671.1]
GH35
  NXY03_00905 [UVQ55751.1]
  NXY03_06235 [UVQ56726.1]
  NXY03_02155 [UVQ55963.1]
GH35+CBM32
  NXY03_00245 [UVQ55631.1]
GH36
  NXY03_05870 [UVQ56655.1]
  NXY03_04710 [UVQ56440.1]
  NXY03_07445 [UVQ56953.1]
GH38
  NXY03_04965 [UVQ56489.1]
GH43
  NXY03_21330 [UVQ55539.1]
  NXY03_09305 [UVQ57308.1]
  NXY03_09260 [UVQ57302.1]
  NXY03_04990 [UVQ56494.1]
  NXY03_04950 [UVQ56486.1]
  NXY03_04920 [UVQ56480.1]
  NXY03_09350 [UVQ57314.1]
  NXY03_02635 [UVQ56052.1]
  NXY03_05040 [UVQ56504.1]
GH43+CBM6
  NXY03_05035 [UVQ56503.1]
GH43+CBM91
  NXY03_06240 [UVQ56727.1]
GH51+GH120
  NXY03_09765 [UVQ57390.1]
GH57
  NXY03_08015 [UVQ57064.1]
GH63
  NXY03_15770 [UVQ54494.1]
GH65
  NXY03_19280 [UVQ55153.1]
GH73+CBM50+CBM50
  NXY03_17260 [UVQ54780.1]
GH76
  NXY03_05000 [UVQ56496.1]
  NXY03_20095 [UVQ55303.1]
  NXY03_04930 [UVQ56482.1]
GH78
  NXY03_06105 [UVQ56701.1]
  NXY03_05100 [UVQ56514.1]
GH84
  NXY03_00935 [UVQ55754.1]
GH88
  NXY03_05165 [UVQ56527.1]
GH89
  NXY03_06500 [UVQ56775.1]
GH92
  NXY03_15785 [UVQ54497.1]
  NXY03_19735 [UVQ55240.1]
  NXY03_06865 [UVQ56845.1]
  NXY03_15865 [UVQ54513.1]
  NXY03_06880 [UVQ56848.1]
  NXY03_05015 [UVQ56499.1]
  NXY03_06740 [UVQ56821.1]
  NXY03_06860 [UVQ56844.1]
  NXY03_00195 [UVQ55622.1]
GH95
  NXY03_03080 [UVQ56134.1]
  NXY03_07690 [UVQ57002.1]
  NXY03_06215 [UVQ56722.1]
GH97
  NXY03_00755 [UVQ55722.1]
  NXY03_08920 [UVQ57239.1]
  NXY03_20065 [UVQ55297.1]
  NXY03_09600 [UVQ57361.1]
GH109
  NXY03_07780 [UVQ57020.1]
  NXY03_07680 [UVQ57000.1]
GH110
  NXY03_07640 (GlaB) [UVQ56992.1]
  NXY03_03070 [UVQ56132.1]
GH115
  NXY03_06065 [UVQ56694.1]
GH123
  NXY03_01955 [UVQ55936.1]
GH125
  NXY03_15765 [UVQ54493.1]
  NXY03_05020 [UVQ56500.1]
GH127
  NXY03_02770 [UVQ56077.1]
  NXY03_05090 [UVQ56513.1]
  NXY03_02685 [UVQ56060.1]
GH130
  NXY03_09645 [UVQ57369.1]
  NXY03_07305 [UVQ56928.1]
GH133
  NXY03_08005 [UVQ57062.1]
GH142
  NXY03_20075 [UVQ55299.1]
GH144
  NXY03_02640 [UVQ56053.1]
  NXY03_05200 [UVQ56534.1]
GH154
  NXY03_05145 [UVQ56523.1]
GH159
  NXY03_21095 [UVQ55497.1]
GH171
  NXY03_05405 [UVQ56571.1]
  NXY03_05365 [UVQ56563.1]
GH172
  NXY03_03415 [UVQ56195.1]
  NXY03_02300 [UVQ55992.1]
GH181
  NXY03_18235 [UVQ54959.1]
GH182
  NXY03_03210 [UVQ56160.1]
GT1
  NXY03_18600 [UVQ55026.1]
GT2
  NXY03_20790 [UVQ55439.1]
  NXY03_17500 [UVQ54824.1]
  NXY03_05385 [UVQ56567.1]
  NXY03_00045 [UVQ55593.1]
  NXY03_10265 [UVQ57482.1]
  NXY03_14375 [UVQ54246.1]
  NXY03_01350 [UVQ55830.1]
  NXY03_18375 [UVQ54986.1]
  NXY03_19860 [UVQ55262.1]
  NXY03_20805 (fragment) [UVQ55442.1]
  NXY03_01025 [UVQ55771.1]
  NXY03_10270 [UVQ57483.1]
  NXY03_10240 [UVQ57477.1]
  NXY03_08890 [UVQ57234.1]
  NXY03_16990 [UVQ54729.1]
  NXY03_20810 [UVQ55443.1]
  NXY03_04470 [UVQ56393.1]
  NXY03_15090 [UVQ54376.1]
  NXY03_11240 [UVQ53672.1]
  NXY03_17580 (fragment) [UVQ54839.1]
  NXY03_07140 [UVQ56898.1]
  NXY03_14335 [UVQ54239.1]
  NXY03_07130 (fragment) [UVQ56896.1]
  NXY03_20815 [UVQ55444.1]
  NXY03_14350 [UVQ54242.1]
  NXY03_03695 [UVQ56250.1]
  NXY03_05610 [UVQ57535.1]
  NXY03_10260 [UVQ57481.1]
  NXY03_03305 [UVQ56179.1]
  NXY03_14330 [UVQ54238.1]
  NXY03_04475 [UVQ56394.1]
  NXY03_16985 [UVQ54728.1]
  NXY03_11270 [UVQ57557.1]
  NXY03_14370 [UVQ54245.1]
GT3
  NXY03_10550 [UVQ53536.1]
GT4
  NXY03_10225 [UVQ57474.1]
  NXY03_01365 [UVQ55833.1]
  NXY03_08010 [UVQ57063.1]
  NXY03_03300 [UVQ56178.1]
  NXY03_11255 [UVQ53675.1]
  NXY03_08525 [UVQ57163.1]
  NXY03_03280 [UVQ56174.1]
  NXY03_15055 [UVQ54371.1]
  NXY03_20795 [UVQ55440.1]
  NXY03_00395 (fragment) [UVQ55657.1]
  NXY03_08485 [UVQ57156.1]
  NXY03_07145 (fragment) [UVQ56899.1]
  NXY03_00380 [UVQ55654.1]
  NXY03_10210 [UVQ57471.1]
  NXY03_02850 [UVQ56092.1]
  NXY03_14360 [UVQ57577.1]
  NXY03_01080 [UVQ55782.1]
  NXY03_03270 [UVQ56172.1]
  NXY03_00340 [UVQ55646.1]
  NXY03_03715 [UVQ56254.1]
  NXY03_19730 [UVQ55239.1]
  NXY03_17510 [UVQ54826.1]
GT5
  NXY03_08025 (fragment) [UVQ57066.1]
GT8
  NXY03_04460 [UVQ56392.1]
  NXY03_02855 [UVQ56093.1]
GT10
  NXY03_00355 [UVQ55649.1]
  NXY03_01030 [UVQ55772.1]
  NXY03_20820 (fragment) [UVQ55445.1]
GT11
  NXY03_17035 [UVQ54737.1]
GT19
  NXY03_06940 (LpxB) [UVQ56860.1]
GT26
  NXY03_10205 [UVQ57470.1]
GT28
  NXY03_04810 (MurG) [UVQ56459.1]
GT30
  NXY03_01935 [UVQ55932.1]
GT35
  NXY03_10555 [UVQ53537.1]
GT51
  NXY03_17670 (PbpC) [UVQ54854.1]
  NXY03_05855 [UVQ56652.1]
  NXY03_13290 [UVQ54042.1]
  NXY03_14815 (MtgA) [UVQ54326.1]
GT101
  NXY03_14365 [UVQ54244.1]
GT119
  NXY03_04815 [UVQ56460.1]
  NXY03_01305 (RodA) [UVQ55821.1]
GT122
  NXY03_20800 [UVQ55441.1]
  NXY03_17015 (fragment) [UVQ54734.1]
GTnc
  NXY03_08465 [UVQ57152.1]
  NXY03_16795 [UVQ54691.1]
  NXY03_03720 [UVQ56255.1]
  NXY03_01090 [UVQ55784.1]
  NXY03_17030 [UVQ54736.1]
  NXY03_03275 [UVQ56173.1]
  NXY03_11245 [UVQ53673.1]
  NXY03_08505 [UVQ57159.1]
  NXY03_10250 [UVQ57479.1]
  NXY03_00390 [UVQ55656.1]
PL8
  NXY03_16815 [UVQ54694.1]
PL33
  NXY03_05170 [UVQ56528.1]
CE4
  NXY03_04010 [UVQ56308.1]
CE9
  NXY03_10480 (NagA) [UVQ53527.1]
  NXY03_18315 (NagA) [UVQ54975.1]
CE11
  NXY03_07560 [UVQ56976.1]
CE20
  NXY03_15890 [UVQ54518.1]
  NXY03_20070 [UVQ55298.1]
CBM6
  NXY03_07260 [UVQ56920.1]
CBM20+CBM20+GH77
  NXY03_00020 [UVQ55588.1]
CBM32
  NXY03_06760 [UVQ56825.1]
CBM48+GH13
  NXY03_13215 [UVQ54028.1]
CBM50
  NXY03_00585 [UVQ55693.1]
  NXY03_12185 [UVQ53839.1]
CBM50+CBM50+CBM50
  NXY03_11065 [UVQ53637.1]
CBM62
  NXY03_03890 [UVQ57526.1]
CBM93+GH33
  NXY03_15905 [UVQ54521.1]
  NXY03_02100 [UVQ55954.1]
CBM98+CBM48+GH13
  NXY03_19250 [UVQ55147.1]
CBMnc
  NXY03_18515 [UVQ55011.1]
  NXY03_14990 [UVQ54359.1]
  NXY03_05530 [UVQ56595.1]
  NXY03_18250 [UVQ54962.1]
  NXY03_18510 [UVQ57610.1]

Name of this entry: Bacteroides fragilis BFG-23.